Pathway: Naphthalene degradation - Halopseudomonas pelagia
KEGG pathway hpeg00626
Organism: Halopseudomonas pelagia (Prokaryotes > Bacteria > other Gammaproteobacteria > Halopseudomonas)
The steps and any description are KEGG's general ones. This genome's genes are matched to them by orthology.
Class: Metabolism > Xenobiotics biodegradation and metabolism

Reactions:
1-Hydroxymethylnaphthalene => 1-Naphthaldehyde. 1-Hydroxymethylnaphthalene + NAD+ <=> 1-Naphthaldehyde + NADH + H+ (R06917, EC 1.1.1.1). Catalysed by S-(hydroxymethyl)glutathione dehydrogenase / alcohol dehydrogenase: EAO82_16525, EAO82_04310.
(2-Naphthyl)methanol => 2-Naphthaldehyde. (2-Naphthyl)methanol + NAD+ <=> 2-Naphthaldehyde + NADH + H+ (R06927, EC 1.1.1.1). Catalysed by S-(hydroxymethyl)glutathione dehydrogenase / alcohol dehydrogenase: EAO82_16525, EAO82_04310.
